EMBL GEMs Azospirillum lipoferum R1C: Energy Metabolism
Organism: Azospirillum lipoferum R1C
6 reactions and 8 genes.
The model file names no subsystems; reactions are grouped by the subsystem or pathway that their identifiers have in BiGG, VMH, KEGG or MetaCyc, so a group may be only a fragment of its pathway.

- Flavin adenine dinucleotide reduced + 2 Nicotinamide adenine dinucleotide + Ferredoxin (reduced form 4:2) <-> Flavin adenine dinucleotide oxidized + 2 Nicotinamide adenine dinucleotide - reduced + Ferredoxin (oxidized form 4:2) in the cytosol. NAD:FAD oxidoreductase, encoded by WP_085555048.1 and WP_085555049.1.
- 3 H+ [cytosol] + Nicotinamide adenine dinucleotide - reduced [cytosol] + Ubiquinone [cytosol] -> Nicotinamide adenine dinucleotide [cytosol] + 2 H+ [extracellular space] + Ubiquinol [cytosol]. NADH dehydrogenase, encoded by WP_085556191.1.
- Flavin adenine dinucleotide reduced + Ubiquinone -> Flavin adenine dinucleotide oxidized + Ubiquinol in the cytosol. Succinate dehydrogenase cytochrome b, encoded by WP_085553075.1.
- Ferrocytochrome c C42H53FeN8O6S2 + Ferricytochrome c <-> Ferricytochrome b + Ferrocytochrome C in the cytosol. Cytochrome b Cytochrome c electron transfer, encoded by WP_085557288.1.
- Menaquinol 8 [cytosol] + 2 Ferricytochrome b [cytosol] -> Menaquinone 8 [cytosol] + 2 H+ [periplasm] + 2 Ferrocytochrome c C42H53FeN8O6S2 [cytosol]. Cytochrome b Menaquinone oxidoreductase, no gene assigned.
- 2 H+ [cytosol] + H2 [cytosol] + Menaquinone 8 [cytosol] -> Menaquinol 8 [cytosol] + 2 H+ [extracellular space]. Hydrogenase (menaquinone8: 2 protons), encoded by WP_085552644.1 and WP_085552645.1 and WP_085553402.1.